Lipids in Catelliglobosispora koreensis DSM 44566
Subsystem of EMBL GEMs Catelliglobosispora koreensis DSM 44566, a genome-scale metabolic model of Catelliglobosispora koreensis DSM 44566. It holds 6 reactions and 7 genes.
The model file names no subsystems; reactions are grouped by the subsystem or pathway that their identifiers have in BiGG, VMH, KEGG or MetaCyc, so a group may be only a fragment of its pathway.

reaction | equation | compartment | EC | gene rule | PMID
ACACT5r_1: Acetyl CoA C acyltransferase  decanoyl CoA | Acetyl-CoA + Decanoyl CoA <=> 3-Oxododecanoyl-CoA + CoA | cytosol | 2.3.1.16 | WP_020520768.1 | -
ACACT6r_1: Acetyl CoA C acyltransferase  dodecanoyl CoA | Acetyl-CoA + Dodecanoyl CoA n C120CoA <=> 3-Oxotetradecanoyl-CoA + CoA | cytosol | - | WP_020520768.1 | -
ACOAD20: Acyl CoA dehydrogenase  2 methylbutnoyl CoA | O2 + 2 2-Methylbutanoyl-CoA => 2 H2O + 2 Trans-2-Methylbut-2-enoyl-CoA | cytosol | 1.3.99.2 | WP_020519520.1 or WP_020522748.1 | -
ACOAD4_1: Acyl CoA dehydrogenase  decanoyl CoA | NAD+ + Decanoyl CoA <=> Trans-Dec-2-enoyl-CoA + H+ + NADH | cytosol | 1.1.1, 1.3.99.3 | WP_020520201.1 or WP_020522170.1 | -
ACOAD5_1: Acyl CoA dehydrogenase  dodecanoyl CoA | NAD+ + Dodecanoyl CoA n C120CoA <=> H+ + NADH + Trans Dodec 2 enoyl CoA | cytosol | - | WP_020520201.1 or WP_020522170.1 | -
KAS2: B-ketoacyl synthetase (n-C14:0) | Acetyl-CoA + 17 H+ + 6 Malonyl-CoA + 12 NADPH => 6 CO2 + 7 CoA + 5 H2O + 12 NADP+ + Tetradecanoate (n-C14:0) | cytosol | 2.3.1.41 | WP_020520985.1 and WP_020521440.1 | -

Genes: WP_020520768.1, WP_020519520.1, WP_020522748.1, WP_020520201.1, WP_020522170.1, WP_020520985.1, WP_020521440.1